Organism: Albimonas pacifica. Proteins placed by automatic annotation (unreviewed entries).

Sub-pathway: malonyl-CoA from acetyl-CoA
Step 1 of 1: biotin carboxylase (EC 6.3.4.14). Genes: SAMN05216258_102400 (A0A1I3D5X2)
  N(6)-biotinyl-L-lysyl-[protein] + hydrogencarbonate + ATP = N(6)-carboxybiotinyl-L-lysyl-[protein] + ADP + phosphate + H(+) [RHEA:13501]
Step 1 of 1: acetyl-CoA carboxytransferase (EC 2.1.3.15). Genes: accD (SAMN05216258_107141, A0A1I3INA7), accA (SAMN05216258_110203, A0A1I3LW89)
  N(6)-carboxybiotinyl-L-lysyl-[protein] + acetyl-CoA = N(6)-biotinyl-L-lysyl-[protein] + malonyl-CoA [RHEA:54728]

Not placed at a step:
Other members. Genes: SAMN05216258_101448 (A0A1I3BZP3), SAMN05216258_103231 (A0A1I3E7X3)

Pathway: malonyl-CoA biosynthesis (lipid metabolism) in Albimonas pacifica.
